A KEGG organism pathway
Organism: Sodalis glossinidius (Prokaryotes > Bacteria > Enterobacteria > Sodalis)
Derived from the reference map by orthology, which does not show that the pathway is active here.

[Reactions]
3-Hydroxyanthranilate => Cinnavalininate. 2 3-Hydroxyanthranilate + 4 Oxygen <=> Cinnavalininate + 2 Superoxide + 2 Hydrogen peroxide + 2 H+ (R02670, EC 1.11.1.6). Catalysed by catalase: SG2101.
2-Oxoadipate => Glutaryl-CoA. 2-Oxoadipate + CoA + NAD+ <=> Glutaryl-CoA + CO2 + NADH + H+ (R01933, EC 1.2.1.-). Catalysed by dihydrolipoyl dehydrogenase: SG0469; 2-oxoglutarate dehydrogenase E2 component (dihydrolipoamide succinyltransferase): SG0877.

Name of this pathway: Tryptophan metabolism - Sodalis glossinidius
KEGG pathway sgl00380
Class: Metabolism > Amino acid metabolism
